Lipoprotein biosynthesis (signal peptide cleavage) in Azospirillum thermophilum

Class: Protein modification. Proteins placed by automatic annotation (unreviewed entries).

Other members. Genes: lspA (DEW08_10870, A0A2S2CQ99)
